One subsystem of EMBL GEMs Acidovorax konjaci DSM 7481, a genome-scale metabolic model of Acidovorax konjaci DSM 7481: 90 reactions and 3 genes.
The model file names no subsystems; reactions are grouped by the subsystem or pathway that their identifiers have in BiGG, VMH, KEGG or MetaCyc, so a group may be only a fragment of its pathway.

1. 23cAMP transport via diffusion (extracellular to periplasm)
   2',3'-Cyclic AMP [extracellular space] <-> 2',3'-Cyclic AMP [periplasm]

2. 23cCMP transport via diffusion (extracellular to periplasm)
   2',3'-Cyclic CMP [extracellular space] <-> 2',3'-Cyclic CMP [periplasm]

3. 23cGMP transport via diffusion (extracellular to periplasm)
   2',3'-Cyclic GMP [extracellular space] <-> 2',3'-Cyclic GMP [periplasm]

4. 23cUMP transport via diffusion (extracellular to periplasm)
   2',3'-Cyclic UMP [extracellular space] <-> 2',3'-Cyclic UMP [periplasm]

5. Acetate transport via diffusion (extracellular to periplasm)
   Acetate [extracellular space] <-> Acetate [periplasm]
   Genes: WP_092951909.1 or WP_092953265.1

6. L-alanine transport via diffusion (extracellular to periplasm)
   L-Alanine [extracellular space] <-> L-Alanine [periplasm]

7. Arsenite transport via diffusion (extracellular to periplasm)
   Arsenite [extracellular space] <-> Arsenite [periplasm]

8. L-aspartate transport via diffusion (extracellular to periplasm)
   L-Aspartate [extracellular space] <-> L-Aspartate [periplasm]

9. Beta-alanine transport via diffusion (extracellular to periplasm)
   Beta-Alanine [extracellular space] <-> Beta-Alanine [periplasm]

10. Butanesulfonate transport via diffusion (extracellular to periplasm)
   Butanesulfonate [extracellular space] <-> Butanesulfonate [periplasm]
   Genes: WP_092951909.1 or WP_092953265.1

11. Butyrate transport via diffusion (extracellular to periplasm)
   Butyrate (n-C4:0) [extracellular space] <-> Butyrate (n-C4:0) [periplasm]
   Genes: WP_092951909.1 or WP_092953265.1

12. Calcium (Ca+2) transport via diffusion (extracellular to periplasm), EC 3.6.3.8
   Calcium [extracellular space] <-> Calcium [periplasm]
   Genes: WP_092951909.1 or WP_092953265.1

13. Cadmium (Cd+2) transport via diffusion (extracellular to periplasm)
   Cadmium [extracellular space] <-> Cadmium [periplasm]
   Genes: WP_092951909.1 or WP_092953265.1

14. Citrate transport via diffusion (extracellular to periplasm)
   Citrate [extracellular space] <-> Citrate [periplasm]

15. Chloride (Cl-1) transport via diffusion (extracellular to periplasm)
   Chloride [extracellular space] <-> Chloride [periplasm]
   Genes: WP_092951909.1 or WP_092953265.1

16. CO2 transport via diffusion (extracellular to periplasm)
   CO2 [extracellular space] <-> CO2 [periplasm]
   Genes: WP_092951909.1 or WP_092953265.1

17. Cobalt (Co+2) transport via diffusion (extracellular to periplasm)
   Co2+ [extracellular space] <-> Co2+ [periplasm]
   Genes: WP_092951909.1 or WP_092953265.1

18. Copper (Cu+2) transport via diffusion (extracellular to periplasm)
   Cu2+ [extracellular space] <-> Cu2+ [periplasm]
   Genes: WP_092951909.1 or WP_092953265.1

19. Copper (Cu+1) transport via diffusion (extracellular to periplasm)
   Cu+ [extracellular space] <-> Cu+ [periplasm]
   Genes: WP_092951909.1 or WP_092953265.1

20. Cytidine transport via diffusion (extracellular to periplasm)
   Cytidine [extracellular space] <-> Cytidine [periplasm]

21. Decanoate transport via diffusion (extracellular to periplasm)
   Decanoate (n-C10:0) [extracellular space] <-> Decanoate (n-C10:0) [periplasm]

22. D-lactate transport via diffusion (extracellular to periplasm)
   D-Lactate [extracellular space] <-> D-Lactate [periplasm]

23. D-serine transport via diffusion (extracellular to periplasm)
   D-Serine [extracellular space] <-> D-Serine [periplasm]

24. Ethanesulfonate transport via diffusion (extracellular to periplasm)
   Ethanesulfonate [extracellular space] <-> Ethanesulfonate [periplasm]
   Genes: WP_092951909.1 or WP_092953265.1

25. Ethanol transport via diffusion (extracellular to periplasm)
   Ethanol [extracellular space] <-> Ethanol [periplasm]
   Genes: WP_092951909.1 or WP_092953265.1

26. Iron (II) transport via diffusion (extracellular to periplasm)
   Fe2+ [extracellular space] <-> Fe2+ [periplasm]
   Genes: WP_092951909.1 or WP_092953265.1

27. Iron (III) transport via diffusion (extracellular to periplasm)
   Fe3+ [extracellular space] <-> Fe3+ [periplasm]
   Genes: WP_092951909.1 or WP_092953265.1

28. Formate transport via diffusion (extracellular to periplasm)
   Formate [extracellular space] <-> Formate [periplasm]
   Genes: WP_092951909.1 or WP_092953265.1

29. Fumarate transport via diffusion (extracellular to periplasm)
   Fumarate [extracellular space] <-> Fumarate [periplasm]

30. Glycero-3-phosphocholine transport via diffusion (extracellular to periplasm)
   Sn-Glycero-3-phosphocholine [extracellular space] <-> Sn-Glycero-3-phosphocholine [periplasm]

31. Glycero-3-phospho-1-inositol transport via diffusion (extracellular to periplasm)
   Sn-Glycero-3-phospho-1-inositol [extracellular space] <-> Sn-Glycero-3-phospho-1-inositol [periplasm]

32. Glycerophosphserine transport via diffusion (extracellular to periplasm)
   Glycerophosphoserine [extracellular space] <-> Glycerophosphoserine [periplasm]

33. D-galactarte transport via diffusion (extracellular to periplasm)
   D-Galactarate [extracellular space] <-> D-Galactarate [periplasm]

34. D-galacturonate transport via diffusion (extracellular to periplasm)
   D-Galacturonate [extracellular space] <-> D-Galacturonate [periplasm]
   Genes: WP_092951909.1 or WP_092953265.1

35. D-glucarate transport via diffusion (extracellular to periplasm)
   D-Glucarate [extracellular space] <-> D-Glucarate [periplasm]

36. Glucose transport via diffusion (extracellular to periplasm)
   D-Glucose [extracellular space] <-> D-Glucose [periplasm]

37. D-glucuronat transport via diffusion (extracellular to periplasm)
   D-Glucuronate [extracellular space] <-> D-Glucuronate [periplasm]
   Genes: WP_092951909.1 or WP_092953265.1

38. L-glutamine transport via diffusion (extracellular to periplasm)
   L-Glutamine [extracellular space] <-> L-Glutamine [periplasm]

39. Glycerol-2-phosphate transport via diffusion (extracellular to periplasm)
   Glycerol 2-phosphate [extracellular space] <-> Glycerol 2-phosphate [periplasm]

40. D-glycerate transport via diffusion (extracellular to periplasm)
   (R)-Glycerate [extracellular space] <-> (R)-Glycerate [periplasm]

41. Glycerol transport via diffusion (extracellular to periplasm)
   Glycerol [extracellular space] <-> Glycerol [periplasm]
   Genes: WP_092951909.1 or WP_092953265.1

42. Glycine transport via diffusion (extracellular to periplasm)
   Glycine [extracellular space] <-> Glycine [periplasm]

43. Guanosine transport via diffusion (extracellular to periplasm)
   Guanosine [extracellular space] <-> Guanosine [periplasm]

44. Glutathione transport via diffusion (extracellular to periplasm)
   Reduced glutathione [extracellular space] <-> Reduced glutathione [periplasm]

45. H2O transport via diffusion (extracellular to periplasm)
   H2O [extracellular space] <-> H2O [periplasm]
   Genes: WP_092950567.1 or WP_092951909.1 or WP_092953265.1 (can also be spontaneous)

46. Hydrogen transport via diffusion (extracellular to periplasm)
   H2 [extracellular space] <-> H2 [periplasm]
   Genes: WP_092951909.1 or WP_092953265.1

47. 3-hydroxycinnamic acid transport via diffusion (extracellular to periplasm)
   3-hydroxycinnamic acid [extracellular space] <-> 3-hydroxycinnamic acid [periplasm]

48. Proton transport via diffusion (extracellular to periplasm)
   H+ [extracellular space] <-> H+ [periplasm]
   Genes: WP_092951909.1 or WP_092953265.1

49. Hexanoate transport via diffusion (extracellular to periplasm)
   Hexanoate (n-C6:0) [extracellular space] <-> Hexanoate (n-C6:0) [periplasm]

50. Hypoxanthine transport via diffusion (extracellular to periplasm)
   Hypoxanthine [extracellular space] <-> Hypoxanthine [periplasm]
   Genes: WP_092951909.1 or WP_092953265.1

51. L-isoleucine transport via diffusion (extracellular to periplasm)
   L-Isoleucine [extracellular space] <-> L-Isoleucine [periplasm]
   Genes: WP_092951909.1 or WP_092953265.1

52. Isethionate transport via diffusion (extracellular to periplasm)
   Isethionic acid [extracellular space] <-> Isethionic acid [periplasm]
   Genes: WP_092951909.1 or WP_092953265.1

53. Potassium transport via diffusion (extracellular to periplasm)
   Potassium [extracellular space] <-> Potassium [periplasm]
   Genes: WP_092951909.1 or WP_092953265.1

54. L-leucine transport via diffusion (extracellular to periplasm)
   L-Leucine [extracellular space] <-> L-Leucine [periplasm]
   Genes: WP_092951909.1 or WP_092953265.1

55. L-lactate transport via diffusion (extracellular to periplasm)
   L-Lactate [extracellular space] <-> L-Lactate [periplasm]

56. L-lysine transport via diffusion (extracellular to periplasm)
   L-Lysine [extracellular space] <-> L-Lysine [periplasm]
   Genes: WP_092951909.1 or WP_092953265.1

57. D-Malate transport via diffusion (extracellular to periplasm)
   D-Malate [extracellular space] <-> D-Malate [periplasm]

58. Methanol transport via diffusion (extracellular to periplasm)
   Methanol [extracellular space] <-> Methanol [periplasm]
   Genes: WP_092951909.1 or WP_092953265.1

59. Magnesium (Mg+2) transport via diffusion (extracellular to periplasm)
   Magnesium [extracellular space] <-> Magnesium [periplasm]
   Genes: WP_092951909.1 or WP_092953265.1

60. Manganese (Mn+2) transport via diffusion (extracellular to periplasm)
   Mn2+ [extracellular space] <-> Mn2+ [periplasm]
   Genes: WP_092951909.1 or WP_092953265.1

61. Molybdate transport via diffusion (extracellular to periplasm)
   Molybdate [extracellular space] <-> Molybdate [periplasm]
   Genes: WP_092951909.1 or WP_092953265.1

62. Methanesulfonate transport via diffusion (extracellular to periplasm)
   Methanesulfonate [extracellular space] <-> Methanesulfonate [periplasm]
   Genes: WP_092951909.1 or WP_092953265.1

63. Sodium transport via diffusion (extracellular to periplasm)
   Sodium [extracellular space] <-> Sodium [periplasm]
   Genes: WP_092951909.1 or WP_092953265.1

64. Ammonia transport via diffusion (extracellular to periplasm)
   Ammonium [extracellular space] <-> Ammonium [periplasm]
   Genes: WP_092951909.1 or WP_092953265.1 (can also be spontaneous)

65. Nickel transport via diffusion (extracellular to periplasm)
   Nickel [extracellular space] <-> Nickel [periplasm]
   Genes: WP_092951909.1 or WP_092953265.1

66. Nitrite transport via diffusion (extracellular to periplasm)
   Nitrite [extracellular space] <-> Nitrite [periplasm]
   Genes: WP_092951909.1 or WP_092953265.1

67. Nitrate transport via diffusion (extracellular to periplasm)
   Nitrate [extracellular space] <-> Nitrate [periplasm]
   Genes: WP_092951909.1 or WP_092953265.1

68. Oxaloacetate transport via diffusion extracellular to periplasm, EC 5.3.2.2
   Oxaloacetate [extracellular space] <-> Oxaloacetate [periplasm]

69. Octanoate transport via diffusion (extracellular to periplasm)
   Octanoate (n-C8:0) [extracellular space] <-> Octanoate (n-C8:0) [periplasm]

70. Orotate transport via diffusion (extracellular to periplasm)
   Orotate [extracellular space] <-> Orotate [periplasm]

71. L-phenylalanine transport via diffusion (extracellular to periplasm)
   L-Phenylalanine [extracellular space] <-> L-Phenylalanine [periplasm]

72. Phosphate transport via diffusion (extracellular to periplasm)
   Phosphate [extracellular space] <-> Phosphate [periplasm]
   Genes: WP_092951909.1 or WP_092953265.1

73. Propionate transport via diffusion
   Propionate (n-C3:0) [extracellular space] <-> Propionate (n-C3:0) [periplasm]
   Genes: WP_092951909.1 or WP_092953265.1

74. L-Prolinylglycine transport via diffusion (extracellular to periplasm)
   L-Prolinylglycine [extracellular space] <-> L-Prolinylglycine [periplasm]

75. Pyruvate transport via diffusion (extracellular to periplasm)
   Pyruvate [extracellular space] <-> Pyruvate [periplasm]
   Genes: WP_092951909.1 or WP_092953265.1

76. Ribose transport via diffusion (extracellular to periplasm)
   D-Ribose [extracellular space] <-> D-Ribose [periplasm]

77. Salmochelin SX via diffusion extracellular to periplasm
   Salmochelin-SX [extracellular space] <-> Salmochelin-SX [periplasm]

78. Sulfite transport via diffusion (extracellular to periplasm)
   Sulfite [extracellular space] <-> Sulfite [periplasm]
   Genes: WP_092951909.1 or WP_092953265.1

79. Sulfate transport via diffusion (extracellular to periplasm)
   Sulfate [extracellular space] <-> Sulfate [periplasm]
   Genes: WP_092951909.1 or WP_092953265.1

80. Sulfoaceate transport via diffusion (extracellular to periplasm)
   Sulfoacetate [extracellular space] <-> Sulfoacetate [periplasm]
   Genes: WP_092951909.1 or WP_092953265.1

81. D-tartrate transport via diffusion (extracellular to periplasm)
   D-tartrate [extracellular space] <-> D-tartrate [periplasm]

82. Tartrate transport via diffusion (extracellular to periplasm)
   L-tartrate [extracellular space] <-> L-tartrate [periplasm]

83. Taurine transport via diffusion (extracellular to periplasm)
   Taurine [extracellular space] <-> Taurine [periplasm]
   Genes: WP_092951909.1 or WP_092953265.1

84. L-threonine transport via diffusion (extracellular to periplasm)
   L-Threonine [extracellular space] <-> L-Threonine [periplasm]

85. Trehalose transport via diffusion (extracellular to periplasm)
   Trehalose [extracellular space] <-> Trehalose [periplasm]

86. L-tryptophan transport via diffusion (extracellular to periplasm)
   L-Tryptophan [extracellular space] <-> L-Tryptophan [periplasm]

87. Thiosulfate transport via diffusion (extracellular to periplasm)
   Thiosulfate [extracellular space] <-> Thiosulfate [periplasm]
   Genes: WP_092951909.1 or WP_092953265.1

88. Uracil transport via diffusion (extracellular to periplasm)
   Uracil [extracellular space] <-> Uracil [periplasm]

89. L-valine transport via diffusion (extracellular to periplasm)
   L-Valine [extracellular space] <-> L-Valine [periplasm]
   Genes: WP_092951909.1 or WP_092953265.1

90. Zinc (Zn+2) transport via diffusion (extracellular to periplasm)
   Zinc [extracellular space] <-> Zinc [periplasm]
   Genes: WP_092951909.1 or WP_092953265.1

Subsystem: Transport, Outer Membrane Porin